L-methionine biosynthesis via salvage pathway in Paenibacillus larvae subsp. larvae DSM 25430

Class: Amino-acid biosynthesis. Proteins placed by automatic annotation (unreviewed entries).

Sub-pathway: S-methyl-5-thio-alpha-D-ribose 1-phosphate from S-methyl-5'-thioadenosine (hydrolase route)
Step 2 of 2: S-methyl-5-thioribose kinase (EC 2.7.1.100). Genes: mtnK (ERIC2_c06600, V9W0K9)
  5-(methylsulfanyl)-D-ribose + ATP = 5-(methylsulfanyl)-alpha-D-ribose 1-phosphate + ADP + H(+) [RHEA:22312]

Sub-pathway: L-methionine from S-methyl-5-thio-alpha-D-ribose 1-phosphate
Step 1 of 6: S-methyl-5-thioribose-1-phosphate isomerase (EC 5.3.1.23). Genes: mtnA1 (ERIC2_c06590, V9W4E1)
  5-(methylsulfanyl)-alpha-D-ribose 1-phosphate = 5-(methylsulfanyl)-D-ribulose 1-phosphate [RHEA:19989]
Step 2 of 6: methylthioribulose 1-phosphate dehydratase (EC 4.2.1.109). Genes: mtnB (ERIC2_c14170, V9W5M2)
  5-(methylsulfanyl)-D-ribulose 1-phosphate = 5-methylsulfanyl-2,3-dioxopentyl phosphate + H2O [RHEA:15549]
Step 5 of 6: acireductone dioxygenase (Ni(2+)-requiring) (EC 1.13.11.53); acireductone dioxygenase (Fe(2+)-requiring) (EC 1.13.11.54). Genes: mtnD (ERIC2_c25920, V9W913)
  1,2-dihydroxy-5-(methylsulfanyl)pent-1-en-3-one + O2 = 3-(methylsulfanyl)propanoate + CO + formate + 2 H(+) [RHEA:14161]
  1,2-dihydroxy-5-(methylsulfanyl)pent-1-en-3-one + O2 = 4-methylsulfanyl-2-oxobutanoate + formate + 2 H(+) [RHEA:24504]

Not placed at a step:
Other members. Genes: mtnN (ERIC2_c23070, V9W8S2)
